# RNA biosynthesis > RNA polymerase II-dependent transcription > transcription co-activation > MEDIATOR complex > regulatory kinase module

Organism: Amborella trichopoda
Source: MapMan bin assignment (PLAZA 5.0)

RNA biosynthesis > RNA polymerase II-dependent transcription > transcription co-activation > MEDIATOR complex > regulatory kinase module > component MED12 (1):
- ATR0680G344

RNA biosynthesis > RNA polymerase II-dependent transcription > transcription co-activation > MEDIATOR complex > regulatory kinase module > component MED13 (1):
- ATR0490G003

RNA biosynthesis > RNA polymerase II-dependent transcription > transcription co-activation > MEDIATOR complex > regulatory kinase module > component CDK8 (1):
ATR0665G647

RNA biosynthesis > RNA polymerase II-dependent transcription > transcription co-activation > MEDIATOR complex > regulatory kinase module > component CycC (1):
ATR0561G002

Identifier: 15.3.4.4.4
Parent bin: RNA biosynthesis > RNA polymerase II-dependent transcription > transcription co-activation > MEDIATOR complex
Child terms with annotated genes: RNA biosynthesis > RNA polymerase II-dependent transcription > transcription co-activation > MEDIATOR complex > regulatory kinase module > component MED12 (1); RNA biosynthesis > RNA polymerase II-dependent transcription > transcription co-activation > MEDIATOR complex > regulatory kinase module > component MED13 (1); RNA biosynthesis > RNA polymerase II-dependent transcription > transcription co-activation > MEDIATOR complex > regulatory kinase module > component CDK8 (1); RNA biosynthesis > RNA polymerase II-dependent transcription > transcription co-activation > MEDIATOR complex > regulatory kinase module > component CycC (1)
